AMP biosynthesis via de novo pathway in Thermomonas brevis

Class: Purine metabolism. Proteins placed by automatic annotation (unreviewed entries).

Sub-pathway: AMP from IMP
Step 1 of 2: adenylosuccinate synthase (EC 6.3.4.4). Genes: purA (H9L17_04200, A0A7G9QVI8)
  IMP + L-aspartate + GTP = N(6)-(1,2-dicarboxyethyl)-AMP + GDP + phosphate + 2 H(+) [RHEA:15753]
Step 2 of 2: adenylosuccinate lyase (EC 4.3.2.2). Genes: purB (H9L17_01505, A0A7G9QXJ7)
  N(6)-(1,2-dicarboxyethyl)-AMP = fumarate + AMP [RHEA:16853]
  (2S)-2-[5-amino-1-(5-phospho-beta-D-ribosyl)imidazole-4-carboxamido]succinate = 5-amino-1-(5-phospho-beta-D-ribosyl)imidazole-4-carboxamide + fumarate [RHEA:23920]
